Cysteine and methionine metabolism - Candidatus Methylopumilus planktonicus
KEGG pathway mbat00270
Organism: Candidatus Methylopumilus planktonicus (Prokaryotes > Bacteria > Betaproteobacteria > Methylopumilus)
Projected from a reference pathway through KEGG orthologs, so not all of it need apply to this organism.
Class: Metabolism > Amino acid metabolism

Methionine biosynthesis, aspartate => homoserine => methionine (module M00017, partly present)
Step 1: L-Aspartate => 4-Phospho-L-aspartate. ATP + L-Aspartate <=> ADP + 4-Phospho-L-aspartate (R00480, EC 2.7.2.4). Catalysed by aspartate kinase: lysC (BN1208_1123).
Step 2: 4-Phospho-L-aspartate => L-Aspartate 4-semialdehyde. L-Aspartate 4-semialdehyde + Orthophosphate + NADP+ <=> 4-Phospho-L-aspartate + NADPH + H+ (R02291, EC 1.2.1.11). Catalysed by aspartate-semialdehyde dehydrogenase: asd (BN1208_0701).
Step 3: L-Aspartate 4-semialdehyde <=> L-Homoserine. L-Homoserine + NAD+ <=> L-Aspartate 4-semialdehyde + NADH + H+ (R01773, EC 1.1.1.3). Catalysed by homoserine dehydrogenase: hom (BN1208_0643). Alternatively: L-Homoserine + NADP+ <=> L-Aspartate 4-semialdehyde + NADPH + H+ (R01775, EC 1.1.1.3). Catalysed by homoserine dehydrogenase: hom.
Step 4: L-Homoserine <=> O-Succinyl-L-homoserine. Succinyl-CoA + L-Homoserine <=> CoA + O-Succinyl-L-homoserine (R01777, EC 2.3.1.46). Catalysed by homoserine O-acetyltransferase/O-succinyltransferase: metX (BN1208_1301).
Step 5: O-Succinyl-L-homoserine => L-Cystathionine. Reaction R03260. No gene is listed for this step.
Step 6: From the product of step 3: L-Homoserine => O-Phospho-L-homoserine. Reaction R01771. No gene is listed for this step.
Step 7: O-Phospho-L-homoserine => L-Cystathionine. Reaction R13363. No gene is listed for this step.
Step 8: L-Cystathionine => L-Homocysteine. L-Cystathionine + H2O <=> L-Homocysteine + Ammonia + Pyruvate (R01286, EC 4.4.1.13). Catalysed by cysteine-S-conjugate beta-lyase: BN1208_0584.
Step 9: L-Homocysteine => L-Methionine. 5-Methyltetrahydrofolate + L-Homocysteine <=> Tetrahydrofolate + L-Methionine (R00946, EC 2.1.1.13). Catalysed by 5-methyltetrahydrofolate--homocysteine methyltransferase: metH (BN1208_1333).

Methionine degradation (module M00035, partly present)
Step 1: L-Methionine => S-Adenosyl-L-methionine. Orthophosphate + Diphosphate + S-Adenosyl-L-methionine <=> ATP + L-Methionine + H2O (R00177, EC 2.5.1.6). Catalysed by S-adenosylmethionine synthetase: metK (BN1208_0109).
Step 2: S-Adenosyl-L-methionine => S-Adenosyl-L-homocysteine. S-Adenosyl-L-methionine + DNA cytosine <=> S-Adenosyl-L-homocysteine + 5-Methylcytosine in DNA (R04858, EC 2.1.1.37). Catalysed by DNA (cytosine-5)-methyltransferase 1: bspMIM (BN1208_0493), BN1208_0494, ddeIM (BN1208_0502).
Step 3: S-Adenosyl-L-homocysteine => L-Homocysteine. S-Adenosyl-L-homocysteine + H2O <=> Adenosine + L-Homocysteine (R00192, EC 3.13.2.1). Catalysed by adenosylhomocysteinase: ahcY (BN1208_0110).
Step 4: L-Serine + L-Homocysteine => L-Cystathionine. Reaction R01290. No gene is listed for this step.

Further reactions
* S-Adenosylmethioninamine => 5'-Methylthioadenosine. S-Adenosylmethioninamine + Putrescine <=> 5'-Methylthioadenosine + Spermidine (R01920, EC 2.5.1.16). Catalysed by spermidine synthase: BN1208_0960.
* 5'-Methylthioadenosine => S-Methyl-5-thio-D-ribose 1-phosphate. 5'-Methylthioadenosine + Orthophosphate <=> Adenine + S-Methyl-5-thio-D-ribose 1-phosphate (R01402, EC 2.4.2.28). Catalysed by purine-nucleoside/S-methyl-5'-thioadenosine phosphorylase / adenosine deaminase: yfiH (BN1208_0887).
* L-Serine <=> O-Acetyl-L-serine. L-Serine + Acetyl-CoA <=> O-Acetyl-L-serine + CoA (R00586, EC 2.3.1.30). Catalysed by serine O-acetyltransferase: cysE (BN1208_1001).
* Methanethiol => L-Methionine. O-Acetyl-L-homoserine + Methanethiol <=> L-Methionine + Acetate (R00651, EC 2.5.1.49). Catalysed by O-acetylhomoserine (thiol)-lyase: BN1208_0759.
* 5'-Methylthioadenosine => 5'-S-Methyl-5'-thioinosine. 5'-Methylthioadenosine + H2O <=> 5'-S-Methyl-5'-thioinosine + Ammonia (R09660, EC 3.5.4.31). Catalysed by 5-methylthioadenosine/S-adenosylhomocysteine deaminase: mtaD (BN1208_0876).
* 5'-S-Methyl-5'-thioinosine => S-Methyl-5-thio-D-ribose 1-phosphate. 5'-S-Methyl-5'-thioinosine + Orthophosphate <=> Hypoxanthine + S-Methyl-5-thio-D-ribose 1-phosphate (R09668, EC 2.4.2.44). Catalysed by 5'-methylthioinosine phosphorylase: BN1208_0756.
* S-Inosyl-L-homocysteine => S-Adenosyl-L-homocysteine. S-Adenosyl-L-homocysteine + H2O <=> S-Inosyl-L-homocysteine + Ammonia (R00193, EC 3.5.4.28). Catalysed by 5-methylthioadenosine/S-adenosylhomocysteine deaminase: mtaD.
* L-Homoserine => O-Acetyl-L-homoserine. Acetyl-CoA + L-Homoserine <=> CoA + O-Acetyl-L-homoserine (R01776, EC 2.3.1.31). Catalysed by homoserine O-acetyltransferase/O-succinyltransferase: metX.
* O-Acetyl-L-homoserine => L-Homocysteine. O-Acetyl-L-homoserine + Hydrogen sulfide <=> L-Homocysteine + Acetate (R01287, EC 2.5.1.49). Catalysed by O-acetylhomoserine (thiol)-lyase: BN1208_0759.
* O-Acetyl-L-homoserine => L-Homocysteine. O-Acetyl-L-homoserine + Thiosulfate + Thioredoxin + H+ <=> L-Homocysteine + Sulfite + Thioredoxin disulfide + Acetate (R02026). Catalysed by O-acetylhomoserine (thiol)-lyase: BN1208_0759.
* 2-Oxobutanoate <=> (S)-2-Aminobutanoate. (S)-2-Aminobutanoate + 2-Oxoglutarate <=> 2-Oxobutanoate + L-Glutamate (R10991, EC 2.6.1.42). Catalysed by branched-chain amino acid aminotransferase: ilvE (BN1208_1100).
* (S)-2-Aminobutanoate => gamma-L-Glutamyl-L-2-aminobutyrate. ATP + L-Glutamate + (S)-2-Aminobutanoate <=> ADP + Orthophosphate + gamma-L-Glutamyl-L-2-aminobutyrate (R10993, EC 6.3.2.2). Catalysed by glutamate---cysteine ligase: BN1208_1318.
* O-Succinyl-L-homoserine => L-Homocysteine. O-Succinyl-L-homoserine + Hydrogen sulfide <=> L-Homocysteine + Succinate (R01288, EC 2.5.1.-). Catalysed by O-succinylhomoserine sulfhydrylase: metZ (BN1208_0714).
* L-Cysteine <=> Pyruvate. L-Cysteine + H2O <=> Hydrogen sulfide + Pyruvate + Ammonia (R00782, EC 4.4.1.13). Catalysed by cysteine-S-conjugate beta-lyase: BN1208_0584.
* 3-Sulfino-L-alanine => 3-Sulfinylpyruvate. 3-Sulfino-L-alanine + 2-Oxoglutarate <=> 3-Sulfinylpyruvate + L-Glutamate (R02619, EC 2.6.1.1). Catalysed by aspartate aminotransferase: aspC (BN1208_0744).
* L-Cysteine <=> Mercaptopyruvate. L-Cysteine + 2-Oxoglutarate <=> Mercaptopyruvate + Glutamate (R00896, EC 2.6.1.1). Catalysed by aspartate aminotransferase: aspC.
* L-Cysteate <=> 3-Sulfopyruvate. L-Cysteate + 2-Oxoglutarate <=> 3-Sulfopyruvate + L-Glutamate (R02433, EC 2.6.1.1). Catalysed by aspartate aminotransferase: aspC.
* L-Cystine => Thiocysteine. L-Cystine + H2O <=> Pyruvate + Ammonia + Thiocysteine (R02408, EC 4.4.1.13). Catalysed by cysteine-S-conjugate beta-lyase: BN1208_0584.
* O-Phospho-L-serine <=> 3-Phosphonooxypyruvate. O-Phospho-L-serine + 2-Oxoglutarate <=> 3-Phosphonooxypyruvate + L-Glutamate (R04173, EC 2.6.1.52). Catalysed by phosphoserine aminotransferase: serC (BN1208_0716).
* O-Acetyl-L-serine => S-Sulfo-L-cysteine. O-Acetyl-L-serine + Thiosulfate <=> S-Sulfo-L-cysteine + Acetate (R03132, EC 2.5.1.144). Catalysed by S-sulfo-L-cysteine synthase (O-acetyl-L-serine-dependent): cysM (BN1208_0434).
